Bile acid biosynthesis in Chordeiles acutipennis

Class: Lipid metabolism. Proteins placed by automatic annotation (unreviewed entries).

Other members. Genes: Cyp7a1 (CHOACU_R08661, A0A7L0UJ15)
